Pathway: RNA polymerase - Streptomyces solicathayae
KEGG pathway ssli03020
Organism: Streptomyces solicathayae (Prokaryotes > Bacteria > Actinomycetota > Streptomyces)
Derived from the reference map by orthology, which does not show that the pathway is active here.
Only part of this genome's gene assignments is listed here.
Class: Genetic Information Processing > Transcription

[Genes]
- rpoB (R2D22_15310): DNA-directed RNA polymerase subunit beta [K03043; EC 2.7.7.6]
- rpoZ (R2D22_30760): DNA-directed RNA polymerase subunit omega [K03060; EC 2.7.7.6]
